CD63
Organism: Pan troglodytes

Ligands in cell-cell communication lists:
AMBN: listed by ConnectomeDB2025; inferred from the human pair; PMID 17708745, 21149578
AMELX: listed by ConnectomeDB2025; inferred from the human pair; PMID 17708745
ENAM: listed by ConnectomeDB2025; inferred from the human pair; PMID 17708745
TIMP1: listed by ConnectomeDB2025; inferred from the human pair; PMID 16917503